ecModel_batch_curated (Yeast-Species-GEMs, ec_Kluyveromyces_lactis_GEM): Reactions with no subsystem (part 16 of 18)
Organism: Kluyveromyces lactis
3409 reactions and 647 genes.

2905. 1-phosphatidyl-1D-myo-inositol 4-phosphate (1-16:0, 2-16:1) transport, cell envelope-ER membrane (reversible) (r_3911_REV)
   1-phosphatidyl-1D-myo-inositol 4-phosphate (1-16:0, 2-16:1) [endoplasmic reticulum membrane] → 1-phosphatidyl-1D-myo-inositol 4-phosphate (1-16:0, 2-16:1) [cell envelope]

2906. 1-phosphatidyl-1D-myo-inositol 4-phosphate (1-16:1, 2-16:1) transport, cell envelope-cytoplasm (r_3625)
   1-phosphatidyl-1D-myo-inositol 4-phosphate (1-16:1, 2-16:1) [cell envelope] → 1-phosphatidyl-1D-myo-inositol 4-phosphate (1-16:1, 2-16:1) [cytoplasm]

2907. 1-phosphatidyl-1D-myo-inositol 4-phosphate (1-16:1, 2-16:1) transport, cell envelope-cytoplasm (reversible) (r_3625_REV)
   1-phosphatidyl-1D-myo-inositol 4-phosphate (1-16:1, 2-16:1) [cytoplasm] → 1-phosphatidyl-1D-myo-inositol 4-phosphate (1-16:1, 2-16:1) [cell envelope]

2908. 1-phosphatidyl-1D-myo-inositol 4-phosphate (1-16:1, 2-16:1) transport, cell envelope-ER membrane (r_3912)
   1-phosphatidyl-1D-myo-inositol 4-phosphate (1-16:1, 2-16:1) [cell envelope] → 1-phosphatidyl-1D-myo-inositol 4-phosphate (1-16:1, 2-16:1) [endoplasmic reticulum membrane]

2909. 1-phosphatidyl-1D-myo-inositol 4-phosphate (1-16:1, 2-16:1) transport, cell envelope-ER membrane (reversible) (r_3912_REV)
   1-phosphatidyl-1D-myo-inositol 4-phosphate (1-16:1, 2-16:1) [endoplasmic reticulum membrane] → 1-phosphatidyl-1D-myo-inositol 4-phosphate (1-16:1, 2-16:1) [cell envelope]

2910. 1-phosphatidyl-1D-myo-inositol 4-phosphate (1-18:0, 2-16:1) transport, cell envelope-cytoplasm (r_3626)
   1-phosphatidyl-1D-myo-inositol 4-phosphate (1-18:0, 2-16:1) [cell envelope] → 1-phosphatidyl-1D-myo-inositol 4-phosphate (1-18:0, 2-16:1) [cytoplasm]

2911. 1-phosphatidyl-1D-myo-inositol 4-phosphate (1-18:0, 2-16:1) transport, cell envelope-cytoplasm (reversible) (r_3626_REV)
   1-phosphatidyl-1D-myo-inositol 4-phosphate (1-18:0, 2-16:1) [cytoplasm] → 1-phosphatidyl-1D-myo-inositol 4-phosphate (1-18:0, 2-16:1) [cell envelope]

2912. 1-phosphatidyl-1D-myo-inositol 4-phosphate (1-18:0, 2-16:1) transport, cell envelope-ER membrane (r_3913)
   1-phosphatidyl-1D-myo-inositol 4-phosphate (1-18:0, 2-16:1) [cell envelope] → 1-phosphatidyl-1D-myo-inositol 4-phosphate (1-18:0, 2-16:1) [endoplasmic reticulum membrane]

2913. 1-phosphatidyl-1D-myo-inositol 4-phosphate (1-18:0, 2-16:1) transport, cell envelope-ER membrane (reversible) (r_3913_REV)
   1-phosphatidyl-1D-myo-inositol 4-phosphate (1-18:0, 2-16:1) [endoplasmic reticulum membrane] → 1-phosphatidyl-1D-myo-inositol 4-phosphate (1-18:0, 2-16:1) [cell envelope]

2914. 1-phosphatidyl-1D-myo-inositol 4-phosphate (1-18:1, 2-16:1) transport, cell envelope-cytoplasm (r_3627)
   1-phosphatidyl-1D-myo-inositol 4-phosphate (1-18:1, 2-16:1) [cell envelope] → 1-phosphatidyl-1D-myo-inositol 4-phosphate (1-18:1, 2-16:1) [cytoplasm]

2915. 1-phosphatidyl-1D-myo-inositol 4-phosphate (1-18:1, 2-16:1) transport, cell envelope-cytoplasm (reversible) (r_3627_REV)
   1-phosphatidyl-1D-myo-inositol 4-phosphate (1-18:1, 2-16:1) [cytoplasm] → 1-phosphatidyl-1D-myo-inositol 4-phosphate (1-18:1, 2-16:1) [cell envelope]

2916. 1-phosphatidyl-1D-myo-inositol 4-phosphate (1-18:1, 2-16:1) transport, cell envelope-ER membrane (r_3914)
   1-phosphatidyl-1D-myo-inositol 4-phosphate (1-18:1, 2-16:1) [cell envelope] → 1-phosphatidyl-1D-myo-inositol 4-phosphate (1-18:1, 2-16:1) [endoplasmic reticulum membrane]

2917. 1-phosphatidyl-1D-myo-inositol 4-phosphate (1-18:1, 2-16:1) transport, cell envelope-ER membrane (reversible) (r_3914_REV)
   1-phosphatidyl-1D-myo-inositol 4-phosphate (1-18:1, 2-16:1) [endoplasmic reticulum membrane] → 1-phosphatidyl-1D-myo-inositol 4-phosphate (1-18:1, 2-16:1) [cell envelope]

2918. 1-phosphatidyl-1D-myo-inositol 4-phosphate (1-16:0, 2-18:1) transport, cell envelope-cytoplasm (r_3628)
   1-phosphatidyl-1D-myo-inositol 4-phosphate (1-16:0, 2-18:1) [cell envelope] → 1-phosphatidyl-1D-myo-inositol 4-phosphate (1-16:0, 2-18:1) [cytoplasm]

2919. 1-phosphatidyl-1D-myo-inositol 4-phosphate (1-16:0, 2-18:1) transport, cell envelope-cytoplasm (reversible) (r_3628_REV)
   1-phosphatidyl-1D-myo-inositol 4-phosphate (1-16:0, 2-18:1) [cytoplasm] → 1-phosphatidyl-1D-myo-inositol 4-phosphate (1-16:0, 2-18:1) [cell envelope]

2920. 1-phosphatidyl-1D-myo-inositol 4-phosphate (1-16:0, 2-18:1) transport, cell envelope-ER membrane (r_3915)
   1-phosphatidyl-1D-myo-inositol 4-phosphate (1-16:0, 2-18:1) [cell envelope] → 1-phosphatidyl-1D-myo-inositol 4-phosphate (1-16:0, 2-18:1) [endoplasmic reticulum membrane]

2921. 1-phosphatidyl-1D-myo-inositol 4-phosphate (1-16:0, 2-18:1) transport, cell envelope-ER membrane (reversible) (r_3915_REV)
   1-phosphatidyl-1D-myo-inositol 4-phosphate (1-16:0, 2-18:1) [endoplasmic reticulum membrane] → 1-phosphatidyl-1D-myo-inositol 4-phosphate (1-16:0, 2-18:1) [cell envelope]

2922. 1-phosphatidyl-1D-myo-inositol 4-phosphate (1-16:1, 2-18:1) transport, cell envelope-cytoplasm (r_3629)
   1-phosphatidyl-1D-myo-inositol 4-phosphate (1-16:1, 2-18:1) [cell envelope] → 1-phosphatidyl-1D-myo-inositol 4-phosphate (1-16:1, 2-18:1) [cytoplasm]

2923. 1-phosphatidyl-1D-myo-inositol 4-phosphate (1-16:1, 2-18:1) transport, cell envelope-cytoplasm (reversible) (r_3629_REV)
   1-phosphatidyl-1D-myo-inositol 4-phosphate (1-16:1, 2-18:1) [cytoplasm] → 1-phosphatidyl-1D-myo-inositol 4-phosphate (1-16:1, 2-18:1) [cell envelope]

2924. 1-phosphatidyl-1D-myo-inositol 4-phosphate (1-16:1, 2-18:1) transport, cell envelope-ER membrane (r_3916)
   1-phosphatidyl-1D-myo-inositol 4-phosphate (1-16:1, 2-18:1) [cell envelope] → 1-phosphatidyl-1D-myo-inositol 4-phosphate (1-16:1, 2-18:1) [endoplasmic reticulum membrane]

2925. 1-phosphatidyl-1D-myo-inositol 4-phosphate (1-16:1, 2-18:1) transport, cell envelope-ER membrane (reversible) (r_3916_REV)
   1-phosphatidyl-1D-myo-inositol 4-phosphate (1-16:1, 2-18:1) [endoplasmic reticulum membrane] → 1-phosphatidyl-1D-myo-inositol 4-phosphate (1-16:1, 2-18:1) [cell envelope]

2926. 1-phosphatidyl-1D-myo-inositol 4-phosphate (1-18:0, 2-18:1) transport, cell envelope-cytoplasm (r_3630)
   1-phosphatidyl-1D-myo-inositol 4-phosphate (1-18:0, 2-18:1) [cell envelope] → 1-phosphatidyl-1D-myo-inositol 4-phosphate (1-18:0, 2-18:1) [cytoplasm]

2927. 1-phosphatidyl-1D-myo-inositol 4-phosphate (1-18:0, 2-18:1) transport, cell envelope-cytoplasm (reversible) (r_3630_REV)
   1-phosphatidyl-1D-myo-inositol 4-phosphate (1-18:0, 2-18:1) [cytoplasm] → 1-phosphatidyl-1D-myo-inositol 4-phosphate (1-18:0, 2-18:1) [cell envelope]

2928. 1-phosphatidyl-1D-myo-inositol 4-phosphate (1-18:0, 2-18:1) transport, cell envelope-ER membrane (r_3917)
   1-phosphatidyl-1D-myo-inositol 4-phosphate (1-18:0, 2-18:1) [cell envelope] → 1-phosphatidyl-1D-myo-inositol 4-phosphate (1-18:0, 2-18:1) [endoplasmic reticulum membrane]

2929. 1-phosphatidyl-1D-myo-inositol 4-phosphate (1-18:0, 2-18:1) transport, cell envelope-ER membrane (reversible) (r_3917_REV)
   1-phosphatidyl-1D-myo-inositol 4-phosphate (1-18:0, 2-18:1) [endoplasmic reticulum membrane] → 1-phosphatidyl-1D-myo-inositol 4-phosphate (1-18:0, 2-18:1) [cell envelope]

2930. 1-phosphatidyl-1D-myo-inositol 4-phosphate (1-18:1, 2-18:1) transport, cell envelope-cytoplasm (r_3631)
   1-phosphatidyl-1D-myo-inositol 4-phosphate (1-18:1, 2-18:1) [cell envelope] → 1-phosphatidyl-1D-myo-inositol 4-phosphate (1-18:1, 2-18:1) [cytoplasm]

2931. 1-phosphatidyl-1D-myo-inositol 4-phosphate (1-18:1, 2-18:1) transport, cell envelope-cytoplasm (reversible) (r_3631_REV)
   1-phosphatidyl-1D-myo-inositol 4-phosphate (1-18:1, 2-18:1) [cytoplasm] → 1-phosphatidyl-1D-myo-inositol 4-phosphate (1-18:1, 2-18:1) [cell envelope]

2932. 1-phosphatidyl-1D-myo-inositol 4-phosphate (1-18:1, 2-18:1) transport, cell envelope-ER membrane (r_3918)
   1-phosphatidyl-1D-myo-inositol 4-phosphate (1-18:1, 2-18:1) [cell envelope] → 1-phosphatidyl-1D-myo-inositol 4-phosphate (1-18:1, 2-18:1) [endoplasmic reticulum membrane]

2933. 1-phosphatidyl-1D-myo-inositol 4-phosphate (1-18:1, 2-18:1) transport, cell envelope-ER membrane (reversible) (r_3918_REV)
   1-phosphatidyl-1D-myo-inositol 4-phosphate (1-18:1, 2-18:1) [endoplasmic reticulum membrane] → 1-phosphatidyl-1D-myo-inositol 4-phosphate (1-18:1, 2-18:1) [cell envelope]

2934. 1-phosphatidyl-1D-myo-inositol 3,5-bisphosphate (1-16:0, 2-16:1) transport, vacuolar membrane-cytoplasm (r_3654)
   1-phosphatidyl-1D-myo-inositol 3,5-bisphosphate (1-16:0, 2-16:1) [vacuolar membrane] → 1-phosphatidyl-1D-myo-inositol 3,5-bisphosphate (1-16:0, 2-16:1) [cytoplasm]

2935. 1-phosphatidyl-1D-myo-inositol 3,5-bisphosphate (1-16:0, 2-16:1) transport, vacuolar membrane-cytoplasm (reversible) (r_3654_REV)
   1-phosphatidyl-1D-myo-inositol 3,5-bisphosphate (1-16:0, 2-16:1) [cytoplasm] → 1-phosphatidyl-1D-myo-inositol 3,5-bisphosphate (1-16:0, 2-16:1) [vacuolar membrane]

2936. 1-phosphatidyl-1D-myo-inositol 3,5-bisphosphate (1-16:0, 2-16:1) transport, vacuolar membrane-cell envelope (r_3949)
   1-phosphatidyl-1D-myo-inositol 3,5-bisphosphate (1-16:0, 2-16:1) [vacuolar membrane] → 1-phosphatidyl-1D-myo-inositol 3,5-bisphosphate (1-16:0, 2-16:1) [cell envelope]

2937. 1-phosphatidyl-1D-myo-inositol 3,5-bisphosphate (1-16:0, 2-16:1) transport, vacuolar membrane-cell envelope (reversible) (r_3949_REV)
   1-phosphatidyl-1D-myo-inositol 3,5-bisphosphate (1-16:0, 2-16:1) [cell envelope] → 1-phosphatidyl-1D-myo-inositol 3,5-bisphosphate (1-16:0, 2-16:1) [vacuolar membrane]

2938. 1-phosphatidyl-1D-myo-inositol 3,5-bisphosphate (1-16:1, 2-16:1) transport, vacuolar membrane-cytoplasm (r_3655)
   1-phosphatidyl-1D-myo-inositol 3,5-bisphosphate (1-16:1, 2-16:1) [vacuolar membrane] → 1-phosphatidyl-1D-myo-inositol 3,5-bisphosphate (1-16:1, 2-16:1) [cytoplasm]

2939. 1-phosphatidyl-1D-myo-inositol 3,5-bisphosphate (1-16:1, 2-16:1) transport, vacuolar membrane-cytoplasm (reversible) (r_3655_REV)
   1-phosphatidyl-1D-myo-inositol 3,5-bisphosphate (1-16:1, 2-16:1) [cytoplasm] → 1-phosphatidyl-1D-myo-inositol 3,5-bisphosphate (1-16:1, 2-16:1) [vacuolar membrane]

2940. 1-phosphatidyl-1D-myo-inositol 3,5-bisphosphate (1-16:1, 2-16:1) transport, vacuolar membrane-cell envelope (r_3950)
   1-phosphatidyl-1D-myo-inositol 3,5-bisphosphate (1-16:1, 2-16:1) [vacuolar membrane] → 1-phosphatidyl-1D-myo-inositol 3,5-bisphosphate (1-16:1, 2-16:1) [cell envelope]

2941. 1-phosphatidyl-1D-myo-inositol 3,5-bisphosphate (1-16:1, 2-16:1) transport, vacuolar membrane-cell envelope (reversible) (r_3950_REV)
   1-phosphatidyl-1D-myo-inositol 3,5-bisphosphate (1-16:1, 2-16:1) [cell envelope] → 1-phosphatidyl-1D-myo-inositol 3,5-bisphosphate (1-16:1, 2-16:1) [vacuolar membrane]

2942. 1-phosphatidyl-1D-myo-inositol 3,5-bisphosphate (1-18:0, 2-16:1) transport, vacuolar membrane-cytoplasm (r_3656)
   1-phosphatidyl-1D-myo-inositol 3,5-bisphosphate (1-18:0, 2-16:1) [vacuolar membrane] → 1-phosphatidyl-1D-myo-inositol 3,5-bisphosphate (1-18:0, 2-16:1) [cytoplasm]

2943. 1-phosphatidyl-1D-myo-inositol 3,5-bisphosphate (1-18:0, 2-16:1) transport, vacuolar membrane-cytoplasm (reversible) (r_3656_REV)
   1-phosphatidyl-1D-myo-inositol 3,5-bisphosphate (1-18:0, 2-16:1) [cytoplasm] → 1-phosphatidyl-1D-myo-inositol 3,5-bisphosphate (1-18:0, 2-16:1) [vacuolar membrane]

2944. 1-phosphatidyl-1D-myo-inositol 3,5-bisphosphate (1-18:0, 2-16:1) transport, vacuolar membrane-cell envelope (r_3951)
   1-phosphatidyl-1D-myo-inositol 3,5-bisphosphate (1-18:0, 2-16:1) [vacuolar membrane] → 1-phosphatidyl-1D-myo-inositol 3,5-bisphosphate (1-18:0, 2-16:1) [cell envelope]

2945. 1-phosphatidyl-1D-myo-inositol 3,5-bisphosphate (1-18:0, 2-16:1) transport, vacuolar membrane-cell envelope (reversible) (r_3951_REV)
   1-phosphatidyl-1D-myo-inositol 3,5-bisphosphate (1-18:0, 2-16:1) [cell envelope] → 1-phosphatidyl-1D-myo-inositol 3,5-bisphosphate (1-18:0, 2-16:1) [vacuolar membrane]

2946. 1-phosphatidyl-1D-myo-inositol 3,5-bisphosphate (1-18:1, 2-16:1) transport, vacuolar membrane-cytoplasm (r_3657)
   1-phosphatidyl-1D-myo-inositol 3,5-bisphosphate (1-18:1, 2-16:1) [vacuolar membrane] → 1-phosphatidyl-1D-myo-inositol 3,5-bisphosphate (1-18:1, 2-16:1) [cytoplasm]

2947. 1-phosphatidyl-1D-myo-inositol 3,5-bisphosphate (1-18:1, 2-16:1) transport, vacuolar membrane-cytoplasm (reversible) (r_3657_REV)
   1-phosphatidyl-1D-myo-inositol 3,5-bisphosphate (1-18:1, 2-16:1) [cytoplasm] → 1-phosphatidyl-1D-myo-inositol 3,5-bisphosphate (1-18:1, 2-16:1) [vacuolar membrane]

2948. 1-phosphatidyl-1D-myo-inositol 3,5-bisphosphate (1-18:1, 2-16:1) transport, vacuolar membrane-cell envelope (r_3952)
   1-phosphatidyl-1D-myo-inositol 3,5-bisphosphate (1-18:1, 2-16:1) [vacuolar membrane] → 1-phosphatidyl-1D-myo-inositol 3,5-bisphosphate (1-18:1, 2-16:1) [cell envelope]

2949. 1-phosphatidyl-1D-myo-inositol 3,5-bisphosphate (1-18:1, 2-16:1) transport, vacuolar membrane-cell envelope (reversible) (r_3952_REV)
   1-phosphatidyl-1D-myo-inositol 3,5-bisphosphate (1-18:1, 2-16:1) [cell envelope] → 1-phosphatidyl-1D-myo-inositol 3,5-bisphosphate (1-18:1, 2-16:1) [vacuolar membrane]

2950. 1-phosphatidyl-1D-myo-inositol 3,5-bisphosphate (1-16:0, 2-18:1) transport, vacuolar membrane-cytoplasm (r_3658)
   1-phosphatidyl-1D-myo-inositol 3,5-bisphosphate (1-16:0, 2-18:1) [vacuolar membrane] → 1-phosphatidyl-1D-myo-inositol 3,5-bisphosphate (1-16:0, 2-18:1) [cytoplasm]

2951. 1-phosphatidyl-1D-myo-inositol 3,5-bisphosphate (1-16:0, 2-18:1) transport, vacuolar membrane-cytoplasm (reversible) (r_3658_REV)
   1-phosphatidyl-1D-myo-inositol 3,5-bisphosphate (1-16:0, 2-18:1) [cytoplasm] → 1-phosphatidyl-1D-myo-inositol 3,5-bisphosphate (1-16:0, 2-18:1) [vacuolar membrane]

2952. 1-phosphatidyl-1D-myo-inositol 3,5-bisphosphate (1-16:0, 2-18:1) transport, vacuolar membrane-cell envelope (r_3953)
   1-phosphatidyl-1D-myo-inositol 3,5-bisphosphate (1-16:0, 2-18:1) [vacuolar membrane] → 1-phosphatidyl-1D-myo-inositol 3,5-bisphosphate (1-16:0, 2-18:1) [cell envelope]

2953. 1-phosphatidyl-1D-myo-inositol 3,5-bisphosphate (1-16:0, 2-18:1) transport, vacuolar membrane-cell envelope (reversible) (r_3953_REV)
   1-phosphatidyl-1D-myo-inositol 3,5-bisphosphate (1-16:0, 2-18:1) [cell envelope] → 1-phosphatidyl-1D-myo-inositol 3,5-bisphosphate (1-16:0, 2-18:1) [vacuolar membrane]

2954. 1-phosphatidyl-1D-myo-inositol 3,5-bisphosphate (1-16:1, 2-18:1) transport, vacuolar membrane-cytoplasm (r_3659)
   1-phosphatidyl-1D-myo-inositol 3,5-bisphosphate (1-16:1, 2-18:1) [vacuolar membrane] → 1-phosphatidyl-1D-myo-inositol 3,5-bisphosphate (1-16:1, 2-18:1) [cytoplasm]

2955. 1-phosphatidyl-1D-myo-inositol 3,5-bisphosphate (1-16:1, 2-18:1) transport, vacuolar membrane-cytoplasm (reversible) (r_3659_REV)
   1-phosphatidyl-1D-myo-inositol 3,5-bisphosphate (1-16:1, 2-18:1) [cytoplasm] → 1-phosphatidyl-1D-myo-inositol 3,5-bisphosphate (1-16:1, 2-18:1) [vacuolar membrane]

2956. 1-phosphatidyl-1D-myo-inositol 3,5-bisphosphate (1-16:1, 2-18:1) transport, vacuolar membrane-cell envelope (r_3954)
   1-phosphatidyl-1D-myo-inositol 3,5-bisphosphate (1-16:1, 2-18:1) [vacuolar membrane] → 1-phosphatidyl-1D-myo-inositol 3,5-bisphosphate (1-16:1, 2-18:1) [cell envelope]

2957. 1-phosphatidyl-1D-myo-inositol 3,5-bisphosphate (1-16:1, 2-18:1) transport, vacuolar membrane-cell envelope (reversible) (r_3954_REV)
   1-phosphatidyl-1D-myo-inositol 3,5-bisphosphate (1-16:1, 2-18:1) [cell envelope] → 1-phosphatidyl-1D-myo-inositol 3,5-bisphosphate (1-16:1, 2-18:1) [vacuolar membrane]

2958. 1-phosphatidyl-1D-myo-inositol 3,5-bisphosphate (1-18:0, 2-18:1) transport, vacuolar membrane-cytoplasm (r_3660)
   1-phosphatidyl-1D-myo-inositol 3,5-bisphosphate (1-18:0, 2-18:1) [vacuolar membrane] → 1-phosphatidyl-1D-myo-inositol 3,5-bisphosphate (1-18:0, 2-18:1) [cytoplasm]

2959. 1-phosphatidyl-1D-myo-inositol 3,5-bisphosphate (1-18:0, 2-18:1) transport, vacuolar membrane-cytoplasm (reversible) (r_3660_REV)
   1-phosphatidyl-1D-myo-inositol 3,5-bisphosphate (1-18:0, 2-18:1) [cytoplasm] → 1-phosphatidyl-1D-myo-inositol 3,5-bisphosphate (1-18:0, 2-18:1) [vacuolar membrane]

2960. 1-phosphatidyl-1D-myo-inositol 3,5-bisphosphate (1-18:0, 2-18:1) transport, vacuolar membrane-cell envelope (r_3955)
   1-phosphatidyl-1D-myo-inositol 3,5-bisphosphate (1-18:0, 2-18:1) [vacuolar membrane] → 1-phosphatidyl-1D-myo-inositol 3,5-bisphosphate (1-18:0, 2-18:1) [cell envelope]

2961. 1-phosphatidyl-1D-myo-inositol 3,5-bisphosphate (1-18:0, 2-18:1) transport, vacuolar membrane-cell envelope (reversible) (r_3955_REV)
   1-phosphatidyl-1D-myo-inositol 3,5-bisphosphate (1-18:0, 2-18:1) [cell envelope] → 1-phosphatidyl-1D-myo-inositol 3,5-bisphosphate (1-18:0, 2-18:1) [vacuolar membrane]

2962. 1-phosphatidyl-1D-myo-inositol 3,5-bisphosphate (1-18:1, 2-18:1) transport, vacuolar membrane-cytoplasm (r_3661)
   1-phosphatidyl-1D-myo-inositol 3,5-bisphosphate (1-18:1, 2-18:1) [vacuolar membrane] → 1-phosphatidyl-1D-myo-inositol 3,5-bisphosphate (1-18:1, 2-18:1) [cytoplasm]

2963. 1-phosphatidyl-1D-myo-inositol 3,5-bisphosphate (1-18:1, 2-18:1) transport, vacuolar membrane-cytoplasm (reversible) (r_3661_REV)
   1-phosphatidyl-1D-myo-inositol 3,5-bisphosphate (1-18:1, 2-18:1) [cytoplasm] → 1-phosphatidyl-1D-myo-inositol 3,5-bisphosphate (1-18:1, 2-18:1) [vacuolar membrane]

2964. 1-phosphatidyl-1D-myo-inositol 3,5-bisphosphate (1-18:1, 2-18:1) transport, vacuolar membrane-cell envelope (r_3956)
   1-phosphatidyl-1D-myo-inositol 3,5-bisphosphate (1-18:1, 2-18:1) [vacuolar membrane] → 1-phosphatidyl-1D-myo-inositol 3,5-bisphosphate (1-18:1, 2-18:1) [cell envelope]

2965. 1-phosphatidyl-1D-myo-inositol 3,5-bisphosphate (1-18:1, 2-18:1) transport, vacuolar membrane-cell envelope (reversible) (r_3956_REV)
   1-phosphatidyl-1D-myo-inositol 3,5-bisphosphate (1-18:1, 2-18:1) [cell envelope] → 1-phosphatidyl-1D-myo-inositol 3,5-bisphosphate (1-18:1, 2-18:1) [vacuolar membrane]

2966. TAG (1-16:0, 2-16:1, 3-16:0) transport, ER membrane-lipid particle (r_3685)
   triglyceride (1-16:0, 2-16:1, 3-16:0) [endoplasmic reticulum membrane] → triglyceride (1-16:0, 2-16:1, 3-16:0) [lipid particle]

2967. TAG (1-16:0, 2-16:1, 3-16:0) transport, ER membrane-lipid particle (reversible) (r_3685_REV)
   triglyceride (1-16:0, 2-16:1, 3-16:0) [lipid particle] → triglyceride (1-16:0, 2-16:1, 3-16:0) [endoplasmic reticulum membrane]

2968. TAG (1-16:0, 2-16:1, 3-16:1) transport, ER membrane-lipid particle (r_3686)
   triglyceride (1-16:0, 2-16:1, 3-16:1) [endoplasmic reticulum membrane] → triglyceride (1-16:0, 2-16:1, 3-16:1) [lipid particle]

2969. TAG (1-16:0, 2-16:1, 3-16:1) transport, ER membrane-lipid particle (reversible) (r_3686_REV)
   triglyceride (1-16:0, 2-16:1, 3-16:1) [lipid particle] → triglyceride (1-16:0, 2-16:1, 3-16:1) [endoplasmic reticulum membrane]

2970. TAG (1-16:0, 2-16:1, 3-18:0) transport, ER membrane-lipid particle (r_3687)
   triglyceride (1-16:0, 2-16:1, 3-18:0) [endoplasmic reticulum membrane] → triglyceride (1-16:0, 2-16:1, 3-18:0) [lipid particle]

2971. TAG (1-16:0, 2-16:1, 3-18:0) transport, ER membrane-lipid particle (reversible) (r_3687_REV)
   triglyceride (1-16:0, 2-16:1, 3-18:0) [lipid particle] → triglyceride (1-16:0, 2-16:1, 3-18:0) [endoplasmic reticulum membrane]

2972. TAG (1-16:0, 2-16:1, 3-18:1) transport, ER membrane-lipid particle (r_3688)
   triglyceride (1-16:0, 2-16:1, 3-18:1) [endoplasmic reticulum membrane] → triglyceride (1-16:0, 2-16:1, 3-18:1) [lipid particle]

2973. TAG (1-16:0, 2-16:1, 3-18:1) transport, ER membrane-lipid particle (reversible) (r_3688_REV)
   triglyceride (1-16:0, 2-16:1, 3-18:1) [lipid particle] → triglyceride (1-16:0, 2-16:1, 3-18:1) [endoplasmic reticulum membrane]

2974. TAG (1-16:1, 2-16:1, 3-16:0) transport, ER membrane-lipid particle (r_3689)
   triglyceride (1-16:1, 2-16:1, 3-16:0) [endoplasmic reticulum membrane] → triglyceride (1-16:1, 2-16:1, 3-16:0) [lipid particle]

2975. TAG (1-16:1, 2-16:1, 3-16:0) transport, ER membrane-lipid particle (reversible) (r_3689_REV)
   triglyceride (1-16:1, 2-16:1, 3-16:0) [lipid particle] → triglyceride (1-16:1, 2-16:1, 3-16:0) [endoplasmic reticulum membrane]

2976. TAG (1-16:1, 2-16:1, 3-16:1) transport, ER membrane-lipid particle (r_3690)
   triglyceride (1-16:1, 2-16:1, 3-16:1) [endoplasmic reticulum membrane] → triglyceride (1-16:1, 2-16:1, 3-16:1) [lipid particle]

2977. TAG (1-16:1, 2-16:1, 3-16:1) transport, ER membrane-lipid particle (reversible) (r_3690_REV)
   triglyceride (1-16:1, 2-16:1, 3-16:1) [lipid particle] → triglyceride (1-16:1, 2-16:1, 3-16:1) [endoplasmic reticulum membrane]

2978. TAG (1-16:1, 2-16:1, 3-18:0) transport, ER membrane-lipid particle (r_3691)
   triglyceride (1-16:1, 2-16:1, 3-18:0) [endoplasmic reticulum membrane] → triglyceride (1-16:1, 2-16:1, 3-18:0) [lipid particle]

2979. TAG (1-16:1, 2-16:1, 3-18:0) transport, ER membrane-lipid particle (reversible) (r_3691_REV)
   triglyceride (1-16:1, 2-16:1, 3-18:0) [lipid particle] → triglyceride (1-16:1, 2-16:1, 3-18:0) [endoplasmic reticulum membrane]

2980. TAG (1-16:1, 2-16:1, 3-18:1) transport, ER membrane-lipid particle (r_3692)
   triglyceride (1-16:1, 2-16:1, 3-18:1) [endoplasmic reticulum membrane] → triglyceride (1-16:1, 2-16:1, 3-18:1) [lipid particle]

2981. TAG (1-16:1, 2-16:1, 3-18:1) transport, ER membrane-lipid particle (reversible) (r_3692_REV)
   triglyceride (1-16:1, 2-16:1, 3-18:1) [lipid particle] → triglyceride (1-16:1, 2-16:1, 3-18:1) [endoplasmic reticulum membrane]

2982. TAG (1-18:0, 2-16:1, 3-16:0) transport, ER membrane-lipid particle (r_3693)
   triglyceride (1-18:0, 2-16:1, 3-16:0) [endoplasmic reticulum membrane] → triglyceride (1-18:0, 2-16:1, 3-16:0) [lipid particle]

2983. TAG (1-18:0, 2-16:1, 3-16:0) transport, ER membrane-lipid particle (reversible) (r_3693_REV)
   triglyceride (1-18:0, 2-16:1, 3-16:0) [lipid particle] → triglyceride (1-18:0, 2-16:1, 3-16:0) [endoplasmic reticulum membrane]

2984. TAG (1-18:0, 2-16:1, 3-16:1) transport, ER membrane-lipid particle (r_3694)
   triglyceride (1-18:0, 2-16:1, 3-16:1) [endoplasmic reticulum membrane] → triglyceride (1-18:0, 2-16:1, 3-16:1) [lipid particle]

2985. TAG (1-18:0, 2-16:1, 3-16:1) transport, ER membrane-lipid particle (reversible) (r_3694_REV)
   triglyceride (1-18:0, 2-16:1, 3-16:1) [lipid particle] → triglyceride (1-18:0, 2-16:1, 3-16:1) [endoplasmic reticulum membrane]

2986. TAG (1-18:0, 2-16:1, 3-18:0) transport, ER membrane-lipid particle (r_3695)
   triglyceride (1-18:0, 2-16:1, 3-18:0) [endoplasmic reticulum membrane] → triglyceride (1-18:0, 2-16:1, 3-18:0) [lipid particle]

2987. TAG (1-18:0, 2-16:1, 3-18:0) transport, ER membrane-lipid particle (reversible) (r_3695_REV)
   triglyceride (1-18:0, 2-16:1, 3-18:0) [lipid particle] → triglyceride (1-18:0, 2-16:1, 3-18:0) [endoplasmic reticulum membrane]

2988. TAG (1-18:0, 2-16:1, 3-18:1) transport, ER membrane-lipid particle (r_3696)
   triglyceride (1-18:0, 2-16:1, 3-18:1) [endoplasmic reticulum membrane] → triglyceride (1-18:0, 2-16:1, 3-18:1) [lipid particle]

2989. TAG (1-18:0, 2-16:1, 3-18:1) transport, ER membrane-lipid particle (reversible) (r_3696_REV)
   triglyceride (1-18:0, 2-16:1, 3-18:1) [lipid particle] → triglyceride (1-18:0, 2-16:1, 3-18:1) [endoplasmic reticulum membrane]

2990. TAG (1-18:1, 2-16:1, 3-16:0) transport, ER membrane-lipid particle (r_3697)
   triglyceride (1-18:1, 2-16:1, 3-16:0) [endoplasmic reticulum membrane] → triglyceride (1-18:1, 2-16:1, 3-16:0) [lipid particle]

2991. TAG (1-18:1, 2-16:1, 3-16:0) transport, ER membrane-lipid particle (reversible) (r_3697_REV)
   triglyceride (1-18:1, 2-16:1, 3-16:0) [lipid particle] → triglyceride (1-18:1, 2-16:1, 3-16:0) [endoplasmic reticulum membrane]

2992. TAG (1-18:1, 2-16:1, 3-16:1) transport, ER membrane-lipid particle (r_3698)
   triglyceride (1-18:1, 2-16:1, 3-16:1) [endoplasmic reticulum membrane] → triglyceride (1-18:1, 2-16:1, 3-16:1) [lipid particle]

2993. TAG (1-18:1, 2-16:1, 3-16:1) transport, ER membrane-lipid particle (reversible) (r_3698_REV)
   triglyceride (1-18:1, 2-16:1, 3-16:1) [lipid particle] → triglyceride (1-18:1, 2-16:1, 3-16:1) [endoplasmic reticulum membrane]

2994. TAG (1-18:1, 2-16:1, 3-18:0) transport, ER membrane-lipid particle (r_3699)
   triglyceride (1-18:1, 2-16:1, 3-18:0) [endoplasmic reticulum membrane] → triglyceride (1-18:1, 2-16:1, 3-18:0) [lipid particle]

2995. TAG (1-18:1, 2-16:1, 3-18:0) transport, ER membrane-lipid particle (reversible) (r_3699_REV)
   triglyceride (1-18:1, 2-16:1, 3-18:0) [lipid particle] → triglyceride (1-18:1, 2-16:1, 3-18:0) [endoplasmic reticulum membrane]

2996. TAG (1-18:1, 2-16:1, 3-18:1) transport, ER membrane-lipid particle (r_3700)
   triglyceride (1-18:1, 2-16:1, 3-18:1) [endoplasmic reticulum membrane] → triglyceride (1-18:1, 2-16:1, 3-18:1) [lipid particle]

2997. TAG (1-18:1, 2-16:1, 3-18:1) transport, ER membrane-lipid particle (reversible) (r_3700_REV)
   triglyceride (1-18:1, 2-16:1, 3-18:1) [lipid particle] → triglyceride (1-18:1, 2-16:1, 3-18:1) [endoplasmic reticulum membrane]

2998. TAG (1-16:0, 2-18:1, 3-16:0) transport, ER membrane-lipid particle (r_3701)
   triglyceride (1-16:0, 2-18:1, 3-16:0) [endoplasmic reticulum membrane] → triglyceride (1-16:0, 2-18:1, 3-16:0) [lipid particle]

2999. TAG (1-16:0, 2-18:1, 3-16:0) transport, ER membrane-lipid particle (reversible) (r_3701_REV)
   triglyceride (1-16:0, 2-18:1, 3-16:0) [lipid particle] → triglyceride (1-16:0, 2-18:1, 3-16:0) [endoplasmic reticulum membrane]

3000. TAG (1-16:0, 2-18:1, 3-16:1) transport, ER membrane-lipid particle (r_3702)
   triglyceride (1-16:0, 2-18:1, 3-16:1) [endoplasmic reticulum membrane] → triglyceride (1-16:0, 2-18:1, 3-16:1) [lipid particle]

3001. TAG (1-16:0, 2-18:1, 3-16:1) transport, ER membrane-lipid particle (reversible) (r_3702_REV)
   triglyceride (1-16:0, 2-18:1, 3-16:1) [lipid particle] → triglyceride (1-16:0, 2-18:1, 3-16:1) [endoplasmic reticulum membrane]

3002. TAG (1-16:0, 2-18:1, 3-18:0) transport, ER membrane-lipid particle (r_3703)
   triglyceride (1-16:0, 2-18:1, 3-18:0) [endoplasmic reticulum membrane] → triglyceride (1-16:0, 2-18:1, 3-18:0) [lipid particle]

3003. TAG (1-16:0, 2-18:1, 3-18:0) transport, ER membrane-lipid particle (reversible) (r_3703_REV)
   triglyceride (1-16:0, 2-18:1, 3-18:0) [lipid particle] → triglyceride (1-16:0, 2-18:1, 3-18:0) [endoplasmic reticulum membrane]

3004. TAG (1-16:0, 2-18:1, 3-18:1) transport, ER membrane-lipid particle (r_3704)
   triglyceride (1-16:0, 2-18:1, 3-18:1) [endoplasmic reticulum membrane] → triglyceride (1-16:0, 2-18:1, 3-18:1) [lipid particle]

3005. TAG (1-16:0, 2-18:1, 3-18:1) transport, ER membrane-lipid particle (reversible) (r_3704_REV)
   triglyceride (1-16:0, 2-18:1, 3-18:1) [lipid particle] → triglyceride (1-16:0, 2-18:1, 3-18:1) [endoplasmic reticulum membrane]

3006. TAG (1-16:1, 2-18:1, 3-16:0) transport, ER membrane-lipid particle (r_3705)
   triglyceride (1-16:1, 2-18:1, 3-16:0) [endoplasmic reticulum membrane] → triglyceride (1-16:1, 2-18:1, 3-16:0) [lipid particle]

3007. TAG (1-16:1, 2-18:1, 3-16:0) transport, ER membrane-lipid particle (reversible) (r_3705_REV)
   triglyceride (1-16:1, 2-18:1, 3-16:0) [lipid particle] → triglyceride (1-16:1, 2-18:1, 3-16:0) [endoplasmic reticulum membrane]

3008. TAG (1-16:1, 2-18:1, 3-16:1) transport, ER membrane-lipid particle (r_3706)
   triglyceride (1-16:1, 2-18:1, 3-16:1) [endoplasmic reticulum membrane] → triglyceride (1-16:1, 2-18:1, 3-16:1) [lipid particle]

3009. TAG (1-16:1, 2-18:1, 3-16:1) transport, ER membrane-lipid particle (reversible) (r_3706_REV)
   triglyceride (1-16:1, 2-18:1, 3-16:1) [lipid particle] → triglyceride (1-16:1, 2-18:1, 3-16:1) [endoplasmic reticulum membrane]

3010. TAG (1-16:1, 2-18:1, 3-18:0) transport, ER membrane-lipid particle (r_3707)
   triglyceride (1-16:1, 2-18:1, 3-18:0) [endoplasmic reticulum membrane] → triglyceride (1-16:1, 2-18:1, 3-18:0) [lipid particle]

3011. TAG (1-16:1, 2-18:1, 3-18:0) transport, ER membrane-lipid particle (reversible) (r_3707_REV)
   triglyceride (1-16:1, 2-18:1, 3-18:0) [lipid particle] → triglyceride (1-16:1, 2-18:1, 3-18:0) [endoplasmic reticulum membrane]

3012. TAG (1-16:1, 2-18:1, 3-18:1) transport, ER membrane-lipid particle (r_3708)
   triglyceride (1-16:1, 2-18:1, 3-18:1) [endoplasmic reticulum membrane] → triglyceride (1-16:1, 2-18:1, 3-18:1) [lipid particle]

3013. TAG (1-16:1, 2-18:1, 3-18:1) transport, ER membrane-lipid particle (reversible) (r_3708_REV)
   triglyceride (1-16:1, 2-18:1, 3-18:1) [lipid particle] → triglyceride (1-16:1, 2-18:1, 3-18:1) [endoplasmic reticulum membrane]

3014. TAG (1-18:0, 2-18:1, 3-16:0) transport, ER membrane-lipid particle (r_3709)
   triglyceride (1-18:0, 2-18:1, 3-16:0) [endoplasmic reticulum membrane] → triglyceride (1-18:0, 2-18:1, 3-16:0) [lipid particle]

3015. TAG (1-18:0, 2-18:1, 3-16:0) transport, ER membrane-lipid particle (reversible) (r_3709_REV)
   triglyceride (1-18:0, 2-18:1, 3-16:0) [lipid particle] → triglyceride (1-18:0, 2-18:1, 3-16:0) [endoplasmic reticulum membrane]

3016. TAG (1-18:0, 2-18:1, 3-16:1) transport, ER membrane-lipid particle (r_3710)
   triglyceride (1-18:0, 2-18:1, 3-16:1) [endoplasmic reticulum membrane] → triglyceride (1-18:0, 2-18:1, 3-16:1) [lipid particle]

3017. TAG (1-18:0, 2-18:1, 3-16:1) transport, ER membrane-lipid particle (reversible) (r_3710_REV)
   triglyceride (1-18:0, 2-18:1, 3-16:1) [lipid particle] → triglyceride (1-18:0, 2-18:1, 3-16:1) [endoplasmic reticulum membrane]

3018. TAG (1-18:0, 2-18:1, 3-18:0) transport, ER membrane-lipid particle (r_3711)
   triglyceride (1-18:0, 2-18:1, 3-18:0) [endoplasmic reticulum membrane] → triglyceride (1-18:0, 2-18:1, 3-18:0) [lipid particle]

3019. TAG (1-18:0, 2-18:1, 3-18:0) transport, ER membrane-lipid particle (reversible) (r_3711_REV)
   triglyceride (1-18:0, 2-18:1, 3-18:0) [lipid particle] → triglyceride (1-18:0, 2-18:1, 3-18:0) [endoplasmic reticulum membrane]

3020. TAG (1-18:0, 2-18:1, 3-18:1) transport, ER membrane-lipid particle (r_3712)
   triglyceride (1-18:0, 2-18:1, 3-18:1) [endoplasmic reticulum membrane] → triglyceride (1-18:0, 2-18:1, 3-18:1) [lipid particle]

3021. TAG (1-18:0, 2-18:1, 3-18:1) transport, ER membrane-lipid particle (reversible) (r_3712_REV)
   triglyceride (1-18:0, 2-18:1, 3-18:1) [lipid particle] → triglyceride (1-18:0, 2-18:1, 3-18:1) [endoplasmic reticulum membrane]

3022. TAG (1-18:1, 2-18:1, 3-16:0) transport, ER membrane-lipid particle (r_3713)
   triglyceride (1-18:1, 2-18:1, 3-16:0) [endoplasmic reticulum membrane] → triglyceride (1-18:1, 2-18:1, 3-16:0) [lipid particle]

3023. TAG (1-18:1, 2-18:1, 3-16:0) transport, ER membrane-lipid particle (reversible) (r_3713_REV)
   triglyceride (1-18:1, 2-18:1, 3-16:0) [lipid particle] → triglyceride (1-18:1, 2-18:1, 3-16:0) [endoplasmic reticulum membrane]

3024. TAG (1-18:1, 2-18:1, 3-16:1) transport, ER membrane-lipid particle (r_3714)
   triglyceride (1-18:1, 2-18:1, 3-16:1) [endoplasmic reticulum membrane] → triglyceride (1-18:1, 2-18:1, 3-16:1) [lipid particle]

3025. TAG (1-18:1, 2-18:1, 3-16:1) transport, ER membrane-lipid particle (reversible) (r_3714_REV)
   triglyceride (1-18:1, 2-18:1, 3-16:1) [lipid particle] → triglyceride (1-18:1, 2-18:1, 3-16:1) [endoplasmic reticulum membrane]

3026. TAG (1-18:1, 2-18:1, 3-18:0) transport, ER membrane-lipid particle (r_3715)
   triglyceride (1-18:1, 2-18:1, 3-18:0) [endoplasmic reticulum membrane] → triglyceride (1-18:1, 2-18:1, 3-18:0) [lipid particle]

3027. TAG (1-18:1, 2-18:1, 3-18:0) transport, ER membrane-lipid particle (reversible) (r_3715_REV)
   triglyceride (1-18:1, 2-18:1, 3-18:0) [lipid particle] → triglyceride (1-18:1, 2-18:1, 3-18:0) [endoplasmic reticulum membrane]

3028. TAG (1-18:1, 2-18:1, 3-18:1) transport, ER membrane-lipid particle (r_3716)
   triglyceride (1-18:1, 2-18:1, 3-18:1) [endoplasmic reticulum membrane] → triglyceride (1-18:1, 2-18:1, 3-18:1) [lipid particle]

3029. TAG (1-18:1, 2-18:1, 3-18:1) transport, ER membrane-lipid particle (reversible) (r_3716_REV)
   triglyceride (1-18:1, 2-18:1, 3-18:1) [lipid particle] → triglyceride (1-18:1, 2-18:1, 3-18:1) [endoplasmic reticulum membrane]

3030. ergosteryl palmitoleate transport, ER membrane-lipid particle (r_3721)
   ergosteryl palmitoleate [endoplasmic reticulum membrane] → ergosteryl palmitoleate [lipid particle]

3031. ergosteryl palmitoleate transport, ER membrane-lipid particle (reversible) (r_3721_REV)
   ergosteryl palmitoleate [lipid particle] → ergosteryl palmitoleate [endoplasmic reticulum membrane]

3032. ergosteryl oleate transport, ER membrane-lipid particle (r_3722)
   ergosteryl oleate [endoplasmic reticulum membrane] → ergosteryl oleate [lipid particle]

3033. ergosteryl oleate transport, ER membrane-lipid particle (reversible) (r_3722_REV)
   ergosteryl oleate [lipid particle] → ergosteryl oleate [endoplasmic reticulum membrane]

3034. episteryl palmitoleate transport, ER membrane-lipid particle (r_3723)
   episteryl palmitoleate [endoplasmic reticulum membrane] → episteryl palmitoleate [lipid particle]

3035. episteryl palmitoleate transport, ER membrane-lipid particle (reversible) (r_3723_REV)
   episteryl palmitoleate [lipid particle] → episteryl palmitoleate [endoplasmic reticulum membrane]

3036. episteryl oleate transport, ER membrane-lipid particle (r_3724)
   episteryl oleate [endoplasmic reticulum membrane] → episteryl oleate [lipid particle]

3037. episteryl oleate transport, ER membrane-lipid particle (reversible) (r_3724_REV)
   episteryl oleate [lipid particle] → episteryl oleate [endoplasmic reticulum membrane]

3038. fecosteryl palmitoleate transport, ER membrane-lipid particle (r_3725)
   fecosteryl palmitoleate [endoplasmic reticulum membrane] → fecosteryl palmitoleate [lipid particle]

3039. fecosteryl palmitoleate transport, ER membrane-lipid particle (reversible) (r_3725_REV)
   fecosteryl palmitoleate [lipid particle] → fecosteryl palmitoleate [endoplasmic reticulum membrane]

3040. fecosteryl oleate transport, ER membrane-lipid particle (r_3726)
   fecosteryl oleate [endoplasmic reticulum membrane] → fecosteryl oleate [lipid particle]

3041. fecosteryl oleate transport, ER membrane-lipid particle (reversible) (r_3726_REV)
   fecosteryl oleate [lipid particle] → fecosteryl oleate [endoplasmic reticulum membrane]

3042. lanosteryl palmitoleate transport, ER membrane-lipid particle (r_3727)
   lanosteryl palmitoleate [endoplasmic reticulum membrane] → lanosteryl palmitoleate [lipid particle]

3043. lanosteryl palmitoleate transport, ER membrane-lipid particle (reversible) (r_3727_REV)
   lanosteryl palmitoleate [lipid particle] → lanosteryl palmitoleate [endoplasmic reticulum membrane]

3044. lanosteryl oleate transport, ER membrane-lipid particle (r_3728)
   lanosteryl oleate [endoplasmic reticulum membrane] → lanosteryl oleate [lipid particle]

3045. lanosteryl oleate transport, ER membrane-lipid particle (reversible) (r_3728_REV)
   lanosteryl oleate [lipid particle] → lanosteryl oleate [endoplasmic reticulum membrane]

3046. zymosteryl palmitoleate transport, ER membrane-lipid particle (r_3729)
   zymosteryl palmitoleate [endoplasmic reticulum membrane] → zymosteryl palmitoleate [lipid particle]

3047. zymosteryl palmitoleate transport, ER membrane-lipid particle (reversible) (r_3729_REV)
   zymosteryl palmitoleate [lipid particle] → zymosteryl palmitoleate [endoplasmic reticulum membrane]

3048. zymosteryl palmitoleate transport, ER membrane-cell envelope (r_3927)
   zymosteryl palmitoleate [endoplasmic reticulum membrane] → zymosteryl palmitoleate [cell envelope]

3049. zymosteryl palmitoleate transport, ER membrane-cell envelope (reversible) (r_3927_REV)
   zymosteryl palmitoleate [cell envelope] → zymosteryl palmitoleate [endoplasmic reticulum membrane]

3050. zymosteryl oleate transport, ER membrane-lipid particle (r_3730)
   zymosteryl oleate [endoplasmic reticulum membrane] → zymosteryl oleate [lipid particle]

3051. zymosteryl oleate transport, ER membrane-lipid particle (reversible) (r_3730_REV)
   zymosteryl oleate [lipid particle] → zymosteryl oleate [endoplasmic reticulum membrane]

3052. zymosteryl oleate transport, ER membrane-cell envelope (r_3928)
   zymosteryl oleate [endoplasmic reticulum membrane] → zymosteryl oleate [cell envelope]

3053. zymosteryl oleate transport, ER membrane-cell envelope (reversible) (r_3928_REV)
   zymosteryl oleate [cell envelope] → zymosteryl oleate [endoplasmic reticulum membrane]